DTTP biosynthesis in Alloyangia pacifica

Class: Pyrimidine metabolism. Proteins placed by automatic annotation (unreviewed entries).

Member: thymidylate synthase (EC 2.1.1.45). Genes: thyA (SAMN04488050_10335, A0A1I6RES4)
  dUMP + (6R)-5,10-methylene-5,6,7,8-tetrahydrofolate = 7,8-dihydrofolate + dTMP [RHEA:12104]
